CTP biosynthesis via de novo pathway in Schumannella luteola

Class: Pyrimidine metabolism. Proteins placed by automatic annotation (unreviewed entries).

Sub-pathway: UDP from UMP (UMPK route)
Step 1 of 1: UMP kinase (EC 2.7.4.22). Genes: pyrH (BJ979_001651, A0A852YP83)
  UMP + ATP = UDP + ADP [RHEA:24400]

Sub-pathway: CTP from UDP
Step 2 of 2: CTP synthase (glutamine hydrolyzing) (EC 6.3.4.2). Genes: pyrG (BJ979_003409, A0A852YE37)
  UTP + L-glutamine + ATP + H2O = CTP + L-glutamate + ADP + phosphate + 2 H(+) [RHEA:26426]
  L-glutamine + H2O = L-glutamate + NH4(+) [RHEA:15889]
  UTP + NH4(+) + ATP = CTP + ADP + phosphate + 2 H(+) [RHEA:16597]
